Organism: Pullulanibacillus pueri. Proteins placed by automatic annotation (unreviewed entries).

Member: 6-carboxytetrahydropterin synthase (EC 4.1.2.50). Genes: ygcM (GCM10007096_21620, A0A8J2ZX41), GCM10007096_23760 (A0A8J3EME2)
  7,8-dihydroneopterin 3'-triphosphate + H2O = 6-carboxy-5,6,7,8-tetrahydropterin + triphosphate + acetaldehyde + 2 H(+) [RHEA:27966]
Member: 7-carboxy-7-deazaguanine synthase (EC 4.3.99.3). Genes: queE (GCM10007096_21630, A0A8J3EM97)
  6-carboxy-5,6,7,8-tetrahydropterin + H(+) = 7-carboxy-7-carbaguanine + NH4(+) [RHEA:27974]
Member: 7-cyano-7-deazaguanine synthase (EC 6.3.4.20). Genes: queC (GCM10007096_21610, A0A8J2ZWX8)
  7-carboxy-7-carbaguanine + NH4(+) + 2 ATP = 7-cyano-7-carbaguanine + 2 AMP + 2 diphosphate + 2 H(+) [RHEA:27982]

Pathway: 7-cyano-7-deazaguanine biosynthesis (purine metabolism) in Pullulanibacillus pueri.
